# One carbon pool by folate - Pseudocercospora fijiensis
KEGG pathway pfj00670
Organism: Pseudocercospora fijiensis (Eukaryotes > Fungi > Ascomycetes > Dothideomycetes)
Projected from a reference pathway through KEGG orthologs, so not all of it need apply to this organism.
Class: Metabolism > Metabolism of cofactors and vitamins

[C1-unit interconversion, eukaryotes (module M00141, complete in this genome)]
1) Tetrahydrofolate <=> 5,10-Methylenetetrahydrofolate. 5,10-Methylenetetrahydrofolate + Glycine + H2O <=> Tetrahydrofolate + L-Serine (R00945, EC 2.1.2.1). Catalysed by glycine hydroxymethyltransferase: MYCFIDRAFT_204186, MYCFIDRAFT_212612.
2) 5,10-Methylenetetrahydrofolate <=> 5,10-Methenyltetrahydrofolate. 5,10-Methylenetetrahydrofolate + NADP+ <=> 5,10-Methenyltetrahydrofolate + NADPH (R01220, EC 1.5.1.5). Catalysed by methylenetetrahydrofolate dehydrogenase (NADP+) / methenyltetrahydrofolate cyclohydrolase / formyltetrahydrofolate synthetase: MYCFIDRAFT_163981. Alternatively: 5,10-Methylenetetrahydrofolate + NAD+ <=> 5,10-Methenyltetrahydrofolate + NADH (R01218, EC 1.5.1.15). Catalysed by methylenetetrahydrofolate dehydrogenase (NAD+): MYCFIDRAFT_28591.
3) 5,10-Methenyltetrahydrofolate <=> 10-Formyltetrahydrofolate. 5,10-Methenyltetrahydrofolate + H2O <=> 10-Formyltetrahydrofolate + H+ (R01655, EC 3.5.4.9). Catalysed by methylenetetrahydrofolate dehydrogenase (NADP+) / methenyltetrahydrofolate cyclohydrolase / formyltetrahydrofolate synthetase: MYCFIDRAFT_163981.
4) 10-Formyltetrahydrofolate <=> Tetrahydrofolate. Tetrahydrofolate + Formate + ATP <=> ADP + Orthophosphate + 10-Formyltetrahydrofolate (R00943, EC 6.3.4.3). Catalysed by methylenetetrahydrofolate dehydrogenase (NADP+) / methenyltetrahydrofolate cyclohydrolase / formyltetrahydrofolate synthetase: MYCFIDRAFT_163981.

[Methionine degradation (module M00035, complete in this genome)]
1) L-Methionine => S-Adenosyl-L-methionine. Orthophosphate + Diphosphate + S-Adenosyl-L-methionine <=> ATP + L-Methionine + H2O (R00177, EC 2.5.1.6). Catalysed by S-adenosylmethionine synthetase: MYCFIDRAFT_204187.
2) S-Adenosyl-L-methionine => S-Adenosyl-L-homocysteine. S-Adenosyl-L-methionine + DNA cytosine <=> S-Adenosyl-L-homocysteine + 5-Methylcytosine in DNA (R04858, EC 2.1.1.37). Catalysed by DNA (cytosine-5)-methyltransferase 1: MYCFIDRAFT_114349, MYCFIDRAFT_76598.
3) S-Adenosyl-L-homocysteine => L-Homocysteine. S-Adenosyl-L-homocysteine + H2O <=> Adenosine + L-Homocysteine (R00192, EC 3.13.2.1). Catalysed by adenosylhomocysteinase: MYCFIDRAFT_213189.
4) L-Serine + L-Homocysteine => L-Cystathionine. L-Serine + L-Homocysteine <=> L-Cystathionine + H2O (R01290, EC 4.2.1.22). Catalysed by cystathionine beta-synthase: MYCFIDRAFT_79512.

[Further reactions]
* L-Cystathionine => L-Cysteine. L-Cystathionine + H2O <=> L-Cysteine + Ammonia + 2-Oxobutanoate (R01001, EC 4.4.1.1). Catalysed by cystathionine gamma-lyase: MYCFIDRAFT_48382.
* Betaine aldehyde => Betaine. Betaine aldehyde + NAD+ + H2O <=> Betaine + NADH + 2 H+ (R02565, EC 1.2.1.8). Catalysed by betaine-aldehyde dehydrogenase: MYCFIDRAFT_42436.
* Betaine aldehyde => Betaine. Betaine aldehyde + NADP+ + H2O <=> Betaine + NADPH + 2 H+ (R02566, EC 1.2.1.8). Catalysed by betaine-aldehyde dehydrogenase: MYCFIDRAFT_42436.
* Tetrahydrofolate + N,N-Dimethylglycine => 5,10-Methylenetetrahydrofolate + Sarcosine. N,N-Dimethylglycine + Tetrahydrofolate + Oxygen <=> Sarcosine + 5,10-Methylenetetrahydrofolate + Hydrogen peroxide (R01564, EC 1.5.3.10). Catalysed by dimethylglycine oxidase: MYCFIDRAFT_81948.
* Tetrahydrofolate <=> 5,10-Methylenetetrahydrofolate. [Protein]-S8-aminomethyldihydrolipoyllysine + Tetrahydrofolate <=> Dihydrolipoylprotein + 5,10-Methylenetetrahydrofolate + Ammonia (R04125, EC 2.1.2.10). Catalysed by glycine cleavage system T protein (aminomethyltransferase): MYCFIDRAFT_53899.
* 5,10-Methylenetetrahydrofolate => 5-Methyltetrahydrofolate. 5-Methyltetrahydrofolate + NADP+ <=> 5,10-Methylenetetrahydrofolate + NADPH + H+ (R01224, EC 1.5.1.53). Catalysed by methylenetetrahydrofolate reductase (NADPH): MYCFIDRAFT_49642, MYCFIDRAFT_81197.
* 5,10-Methylenetetrahydrofolate <=> Dihydrofolate. dUMP + 5,10-Methylenetetrahydrofolate <=> Dihydrofolate + dTMP (R02101, EC 2.1.1.45). Catalysed by thymidylate synthase: MYCFIDRAFT_142564.
* Dihydrofolate <=> Tetrahydrofolate. Tetrahydrofolate + NAD+ <=> Dihydrofolate + NADH + H+ (R00936, EC 1.5.1.3). Catalysed by dihydrofolate reductase: MYCFIDRAFT_135158.
* Dihydrofolate <=> Tetrahydrofolate. Tetrahydrofolate + NADP+ <=> Dihydrofolate + NADPH + H+ (R00939, EC 1.5.1.3). Catalysed by dihydrofolate reductase: MYCFIDRAFT_135158.
* 5,10-Methenyltetrahydrofolate => Folinic acid. Folinic acid <=> 5,10-Methenyltetrahydrofolate + H2O (R02300, EC 2.1.2.10). Catalysed by glycine cleavage system T protein (aminomethyltransferase): MYCFIDRAFT_53899.
* Folinic acid => 5,10-Methenyltetrahydrofolate. ATP + Folinic acid + H+ <=> ADP + Orthophosphate + 5,10-Methenyltetrahydrofolate (R02301, EC 6.3.3.2). Catalysed by 5-formyltetrahydrofolate cyclo-ligase: MYCFIDRAFT_37664.
* 5,10-Methenyltetrahydrofolate => Tetrahydrofolate. 5'-Phosphoribosylglycinamide + 5,10-Methenyltetrahydrofolate + H2O <=> 5'-Phosphoribosyl-N-formylglycinamide + Tetrahydrofolate (R04326, EC 2.1.2.2). Catalysed by phosphoribosylglycinamide formyltransferase: MYCFIDRAFT_31918.
* 10-Formyltetrahydrofolate => Tetrahydrofolate. 10-Formyltetrahydrofolate + H2O <=> Formate + Tetrahydrofolate (R00944, EC 3.5.1.10). Catalysed by formyltetrahydrofolate deformylase: MYCFIDRAFT_64428.
* 10-Formyltetrahydrofolate <=> Tetrahydrofolate. 10-Formyltetrahydrofolate + 5'-Phosphoribosylglycinamide <=> Tetrahydrofolate + 5'-Phosphoribosyl-N-formylglycinamide (R04325, EC 2.1.2.2). Catalysed by phosphoribosylglycinamide formyltransferase: MYCFIDRAFT_31918.
* 10-Formyltetrahydrofolate <=> Tetrahydrofolate. 10-Formyltetrahydrofolate + 1-(5'-Phosphoribosyl)-5-amino-4-imidazolecarboxamide <=> Tetrahydrofolate + 1-(5'-Phosphoribosyl)-5-formamido-4-imidazolecarboxamide (R04560, EC 2.1.2.3). Catalysed by phosphoribosylaminoimidazolecarboxamide formyltransferase / IMP cyclohydrolase: MYCFIDRAFT_71706.
* Folate => Tetrahydrofolate. Tetrahydrofolate + 2 NAD+ <=> Folate + 2 NADH + 2 H+ (R00937, EC 1.5.1.3). Catalysed by dihydrofolate reductase: MYCFIDRAFT_135158.
* Folate => Tetrahydrofolate. Tetrahydrofolate + 2 NADP+ <=> Folate + 2 NADPH + 2 H+ (R00940, EC 1.5.1.3). Catalysed by dihydrofolate reductase: MYCFIDRAFT_135158.
* Folate <=> Dihydrofolate. Dihydrofolate + NAD+ <=> Folate + NADH + H+ (R02235, EC 1.5.1.3). Catalysed by dihydrofolate reductase: MYCFIDRAFT_135158.
* Folate <=> Dihydrofolate. Dihydrofolate + NADP+ <=> Folate + NADPH + H+ (R02236, EC 1.5.1.3). Catalysed by dihydrofolate reductase: MYCFIDRAFT_135158.

[Other genes on the map]
* MYCFIDRAFT_217081: hypothetical protein [K00281; EC 1.4.4.2]
* MYCFIDRAFT_49180: hypothetical protein [K00382; EC 1.8.1.4]
* MYCFIDRAFT_88326: hypothetical protein [K02437]

[Modules complete in this genome]
* Methionine degradation (M00035)
* C1-unit interconversion, eukaryotes (M00141)
* Cysteine biosynthesis, homocysteine + serine => cysteine (M00338)
* Glycine cleavage system (M00621)
